A KEGG organism pathway
Organism: Pseudomonas coronafaciens pv. oryzae (Prokaryotes > Bacteria > other Gammaproteobacteria > Pseudomonas)
Projected from a reference pathway through KEGG orthologs, so not all of it need apply to this organism.

Reactions:
- 3-Hydroxy-3-(4-methylpent-3-en-1-yl)glutaryl-CoA => 7-Methyl-3-oxo-6-octenoyl-CoA. 3-Hydroxy-3-(4-methylpent-3-en-1-yl)glutaryl-CoA <=> 7-Methyl-3-oxo-6-octenoyl-CoA + Acetate (R08090, EC 4.1.3.4). Catalysed by hydroxymethylglutaryl-CoA lyase: POR16_11755.
- 7-Methyl-3-oxo-6-octenoyl-CoA => 5-Methylhex-4-enoyl-CoA. 7-Methyl-3-oxo-6-octenoyl-CoA + CoA <=> 5-Methylhex-4-enoyl-CoA + Acetyl-CoA (R08091, EC 2.3.1.16). Catalysed by acetyl-CoA acyltransferase: fadA (POR16_15005).
- (2E)-5-Methylhexa-2,4-dienoyl-CoA => 3-Hydroxy-5-methylhex-4-enoyl-CoA. (2E)-5-Methylhexa-2,4-dienoyl-CoA + H2O <=> 3-Hydroxy-5-methylhex-4-enoyl-CoA (R08093, EC 4.2.1.17). Catalysed by enoyl-CoA hydratase: POR16_13580; 3-hydroxyacyl-CoA dehydrogenase / enoyl-CoA hydratase / 3-hydroxybutyryl-CoA epimerase / enoyl-CoA isomerase: fadB (POR16_15010).
- 3-Hydroxy-5-methylhex-4-enoyl-CoA => 5-Methyl-3-oxo-4-hexenoyl-CoA. 3-Hydroxy-5-methylhex-4-enoyl-CoA + NAD+ <=> 5-Methyl-3-oxo-4-hexenoyl-CoA + NADH + H+ (R08094, EC 1.1.1.35). Catalysed by 3-hydroxyacyl-CoA dehydrogenase / enoyl-CoA hydratase / 3-hydroxybutyryl-CoA epimerase / enoyl-CoA isomerase: fadB.
- 5-Methyl-3-oxo-4-hexenoyl-CoA => 3-Methylcrotonyl-CoA. 5-Methyl-3-oxo-4-hexenoyl-CoA + CoA <=> 3-Methylcrotonyl-CoA + Acetyl-CoA (R08095, EC 2.3.1.16). Catalysed by acetyl-CoA acyltransferase: fadA.
- cis-2-Methyl-5-isopropylhexa-2,5-dienoyl-CoA => 3-Hydroxy-2,6-dimethyl-5-methylene-heptanoyl-CoA. cis-2-Methyl-5-isopropylhexa-2,5-dienoyl-CoA + H2O <=> 3-Hydroxy-2,6-dimethyl-5-methylene-heptanoyl-CoA (R06411, EC 4.2.1.17). Catalysed by enoyl-CoA hydratase: POR16_13580; 3-hydroxyacyl-CoA dehydrogenase / enoyl-CoA hydratase / 3-hydroxybutyryl-CoA epimerase / enoyl-CoA isomerase: fadB.
- trans-2-Methyl-5-isopropylhexa-2,5-dienoyl-CoA => 3-Hydroxy-2,6-dimethyl-5-methylene-heptanoyl-CoA. trans-2-Methyl-5-isopropylhexa-2,5-dienoyl-CoA + H2O <=> 3-Hydroxy-2,6-dimethyl-5-methylene-heptanoyl-CoA (R06412, EC 4.2.1.17). Catalysed by enoyl-CoA hydratase: POR16_13580; 3-hydroxyacyl-CoA dehydrogenase / enoyl-CoA hydratase / 3-hydroxybutyryl-CoA epimerase / enoyl-CoA isomerase: fadB.

Name of this pathway: Pinene, camphor and geraniol degradation - Pseudomonas coronafaciens pv. oryzae
KEGG pathway pcof00907
Class: Metabolism > Metabolism of terpenoids and polyketides
